# beta-Lactam resistance - Pectobacterium carotovorum subsp. carotovorum PCC21
KEGG pathway pcc01501
Organism: Pectobacterium carotovorum subsp. carotovorum PCC21 (Prokaryotes > Bacteria > Enterobacteria > Pectobacterium)
Derived from the reference map by orthology, which does not show that the pathway is active here.
Class: Human Diseases > Drug resistance: antimicrobial

[Interactions and regulation (reference wiring, genes placed by orthology)]
- PCC21_017910 [ompF] activates beta-Lactam antibiotics.
- beta-Lactam antibiotics inhibits PCC21_038820 [mrcA], PCC21_012050 [mrdA], PCC21_035930 [ftsI] and the complex of PCC21_011020 [acrB]/PCC21_027820 [adeB] + PCC21_011030 [acrA]/PCC21_027810 [adeA] + PCC21_003270 [tolC].
- beta-Lactam antibiotics indirectly activates PCC21_010760 [ampG] and PCC21_020450 [oppA] group (PCC21_020450 [oppA], PCC21_024230 [oppA], PCC21_020440 [oppA], PCC21_024770 [oppA], PCC21_020460 [oppB], PCC21_020470 [oppC], PCC21_020480 [oppD], PCC21_020490 [oppF]).
- PCC21_020450 [oppA] group indirectly activates PCC21_025970 [nagZ].
- PCC21_010760 [ampG] indirectly activates PCC21_025970 [nagZ].
- PCC21_027790 [adeS] indirectly activates PCC21_027810 [adeA] and PCC21_027820 [adeB].
- PCC21_027290 [bla2] inhibits beta-Lactam antibiotics.
- PCC21_027800 [adeR] indirectly activates PCC21_027810 [adeA] and PCC21_027820 [adeB].

[Genes]
- PCC21_017910: outer membrane protein [K09476]
- PCC21_010760: AmpG-related permease [K08218]
- PCC21_025970: beta-hexosaminidase [K01207; EC 3.2.1.52]
- PCC21_020450: Periplasmic oligopeptide-binding protein [K15580]
- PCC21_024230: periplasmic murein peptide-binding protein [K15580]
- PCC21_020440: hypothetical protein [K15580]
- PCC21_024770: hypothetical protein [K15580]
- PCC21_020460: oligopeptide transporter permease [K15581]
- PCC21_020470: oligopeptide transport system permease protein [K15582]
- PCC21_020480: oligopeptide/dipeptide ABC transporter, ATPase subunit [K15583]
- PCC21_020490: oligopeptide transport ATP-binding protein [K10823]
- PCC21_034430: release factor H-coupled RctB family protein [K18148]
- PCC21_011030: acriflavine resistance protein A [K03585]
- PCC21_011020: aminoglycoside/multidrug efflux system [K18138]
- PCC21_027790: periplasmic sensor signal transduction histidine kinase [K18143; EC 2.7.13.3]
- PCC21_027800: two component transcriptional regulator [K18144]
- PCC21_027810: multidrug efflux system transport protein [K18145]
- PCC21_027820: transporter, hydrophobe/amphiphile efflux-1 (HAE1) family [K18146]
- PCC21_003270: type I secretion outer membrane protein, TolC family [K12340]
- PCC21_038820: 1A family penicillin-binding protein [K05366; EC 2.4.99.28, 3.4.16.4]
- PCC21_012050: putative penicillin-binding protein 2 [K05515; EC 3.4.16.4]
- PCC21_035930: penicillin-binding protein 3 [K03587; EC 3.4.16.4]
- PCC21_027290: metallo-beta-lactamase [K17837; EC 3.5.2.6]

[Modules complete in this genome]
- Multidrug resistance, efflux pump AdeABC (M00649)
